Lactobacillus sp. strain OTU4228 (Tjmoutinho/Lactobacillus): One carbon pool by folate
Organism: Lactobacillus sp.
10 reactions and 8 genes.
The model file names no subsystems; reactions are grouped by the subsystem or pathway that their identifiers have in BiGG, VMH, KEGG or MetaCyc, so a group may be only a fragment of its pathway.

1. 5,10-methylenetetrahydrofolate:NADP+ oxidoreductase, EC 1.5.1.5
   NADP + 5-10-Methylenetetrahydrofolate ⇌ NADPH + 5-10-Methenyltetrahydrofolate  (cytosol)
   Genes: 1591_._6_._peg_._1302 and 1591_._6_._peg_._1302

2. 5,10-Methenyltetrahydrofolate 5-hydrolase(decyclizing), EC 3.5.4.9
   H2O + 5-10-Methenyltetrahydrofolate ⇌ H+ + 10-Formyltetrahydrofolate  (cytosol)
   Genes: (1591_._6_._peg_._1099 or 1591_._6_._peg_._1100 or 1591_._6_._peg_._1491) or (1591_._6_._peg_._1302 and 1591_._6_._peg_._1302)

3. Formate:tetrahydrofolate ligase (ADP-forming), EC 6.3.4.3
   ATP + Formate + Tetrahydrofolate ⇌ ADP + Phosphate + 10-Formyltetrahydrofolate  (cytosol)
   Genes: 1591_._6_._peg_._1099 or 1591_._6_._peg_._1100 or 1591_._6_._peg_._1491

4. rxn03005, EC 2.1.2.2
   2 H+ + Tetrahydrofolate + N-Formyl-GAR ⇌ H2O + 5-10-Methenyltetrahydrofolate + GAR  (cytosol)
   Genes: 1591_._6_._peg_._1482

5. S-Aminomethyldihydrolipoylprotein:(6S)-tetrahydrofolate aminomethyltransferase (ammonia-forming), EC 2.1.2.10
   H2O + 5-10-Methenyltetrahydrofolate ⇌ H+ + 5-Formyltetrahydrofolate  (cytosol)
   Genes: 1591_._6_._peg_._1482

6. 5-Formyltetrahydrofolate:L-glutamate N-formiminotransferase, EC 2.1.2.5
   L-Glutamate + 5-Formyltetrahydrofolate ⇌ H+ + Tetrahydrofolate + N-Formyl-L-glutamate  (cytosol)
   Genes: 1591_._6_._peg_._1291

7. 5,6,7,8-Tetrahydrofolate:NADP+ oxidoreductase, EC 1.5.1.3
   NADP + Tetrahydrofolate ⇌ NADPH + H+ + Dihydrofolate  (cytosol)
   Genes: 1591_._6_._peg_._819

8. Dihydrofolate:NADP+ oxidoreductase, EC 1.5.1.3
   NADP + Dihydrofolate ⇌ NADPH + H+ + Folate  (cytosol)
   Genes: 1591_._6_._peg_._819

9. 5-Formyltetrahydrofolate cyclo-ligase (ADP-forming), EC 6.3.3.2
   ATP + 5-Formyltetrahydrofolate → ADP + Phosphate + 5-10-Methenyltetrahydrofolate  (cytosol)
   Genes: 1591_._6_._peg_._1435

10. 5-methyltetrahydrofolate:NADP+ oxidoreductase, EC 1.5.1.20
   NADPH + H+ + 5-10-Methylenetetrahydrofolate → NADP + 5-Methyltetrahydrofolate  (cytosol)

Genes: 1591_._6_._peg_._1302, 1591_._6_._peg_._1291, 1591_._6_._peg_._1099, 1591_._6_._peg_._1100, 1591_._6_._peg_._1491, 1591_._6_._peg_._1435, 1591_._6_._peg_._1482, 1591_._6_._peg_._819